Organism: Novosphingobium chloroacetimidivorans. Proteins placed by automatic annotation (unreviewed entries).

Member: 3-hydroxyisobutyrate dehydrogenase (EC 1.1.1.31). Genes: HNO88_003788 (A0A7W7KDE7)
  3-hydroxy-2-methylpropanoate + NAD(+) = 2-methyl-3-oxopropanoate + NADH + H(+) [RHEA:17681]

Pathway: L-valine degradation (amino-acid degradation) in Novosphingobium chloroacetimidivorans.
